One subsystem of EMBL GEMs Hymenobacter daecheongensis DSM 21074, a genome-scale metabolic model of Hymenobacter daecheongensis DSM 21074: 11 reactions and 14 genes.
The model file names no subsystems; reactions are grouped by the subsystem or pathway that their identifiers have in BiGG, VMH, KEGG or MetaCyc, so a group may be only a fragment of its pathway.

- Ubiquinone-8 [cytosol] + D-Glucose [periplasm] + H2O [periplasm] => Ubiquinol-8 [cytosol] + D-Gluconate [periplasm] + H+ [periplasm]. Glucose dehydrogenase (ubiquinone-8 as acceptor) (periplasm), encoded by WP_073107219.1.
- L-Lactate + Ubiquinone-8 => Pyruvate + Ubiquinol-8 in the cytosol. L-Lactate dehydrogenase (ubiquinone) (EC 1.1.2.3), encoded by WP_073104960.1 and WP_073106666.1 and WP_073111108.1.
- L-Lactate + Menaquinone 8 => Menaquinol 8 + Pyruvate in the cytosol. L-Lactate dehydrogenase (menaquinone) (EC 1.1.2.3), encoded by WP_073104960.1 and WP_073106666.1 and WP_073111108.1.
- H+ + Menaquinone 8 + Nicotinamide adenine dinucleotide - reduced => Menaquinol 8 + Nicotinamide adenine dinucleotide in the cytosol. NADH dehydrogenase (menaquinone-8 & 0 protons), encoded by WP_073107203.1 or WP_073109596.1.
- H+ + Nicotinamide adenine dinucleotide - reduced + Ubiquinone-8 => Nicotinamide adenine dinucleotide + Ubiquinol-8 in the cytosol. NADH dehydrogenase (ubiquinone-8 ), encoded by WP_073109596.1.
- H+ + Nicotinamide adenine dinucleotide phosphate - reduced + Ubiquinone-8 => Nicotinamide adenine dinucleotide phosphate + Ubiquinol-8 in the cytosol. NADPH Quinone Reductase (Ubiquinone-8), encoded by WP_073111496.1.
- H+ + Menaquinone 8 + Nicotinamide adenine dinucleotide phosphate - reduced => Menaquinol 8 + Nicotinamide adenine dinucleotide phosphate in the cytosol. NADPH Quinone Reductase (Menaquinone-8), encoded by WP_073107203.1.
- H+ + Nicotinamide adenine dinucleotide phosphate - reduced + Ubiquinone => Nicotinamide adenine dinucleotide phosphate + Ubiquinol in the cytosol. QRr, encoded by WP_073109862.1.
- H+ + Nicotinamide adenine dinucleotide phosphate - reduced + Oxidized thioredoxin => Nicotinamide adenine dinucleotide phosphate + Reduced thioredoxin in the cytosol. Thioredoxin reductase (NADPH) (EC 1.8.1.9), encoded by WP_073105567.1 or WP_073105853.1 or WP_073106624.1 or WP_073110410.1 or WP_073111366.1 or (WP_073105853.1 and WP_073111366.1) or (WP_073106571.1 and WP_073111366.1).
- 2-Demethylmenaquinone 8 + H+ + Nicotinamide adenine dinucleotide - reduced => 2-Demethylmenaquinol 8 + Nicotinamide adenine dinucleotide in the cytosol. NADH dehydrogenase (demethylmenaquinone-8 & 0 protons), encoded by WP_073109596.1.
- 2-Demethylmenaquinol 8 [cytosol] + 2 H+ [periplasm] + Thiosulfate [periplasm] => 2-Demethylmenaquinone 8 [cytosol] + 2 H+ [cytosol] + Hydrogen sulfide [periplasm] + Sulfite [periplasm]. Thiosulfate Dehydrogenase Demethylmenaquinol 8  periplasm, no gene assigned.

Genes: WP_073107219.1, WP_073104960.1, WP_073106666.1, WP_073111108.1, WP_073107203.1, WP_073109596.1, WP_073111496.1, WP_073109862.1, WP_073105567.1, WP_073105853.1, WP_073106624.1, WP_073110410.1, WP_073111366.1, WP_073106571.1

Subsystem: Oxidative Phosphorylation